Organism: Glycine max
Source: MapMan bin assignment (PLAZA 5.0)

Genes assigned to this bin (7):
LOC100500609, LOC100803391, LOC100127412, LOC100306506, LOC100499701, LOC100499871, LOC100499879

MapMan bin: Protein modification > S-nitrosylation > protein-S-nitrosothiol reductase (TRX5)
Identifier: 18.7.2
Parent bin: Protein modification > S-nitrosylation
